# Cytoskeleton organisation > microfilament network > actin polymerisation > profilin actin nucleation protein

Organism: Triticum dicoccoides
Source: MapMan bin assignment (PLAZA 5.0)

Genes assigned to this bin (8):
- LOC119281478 (profilin-2-like)
- TRIDC1BG057520
- LOC119341151 (profilin-1)
- LOC119271905 (profilin-2-like)
- LOC119332117 (profilin-1)
- TRIDC1AG050700
- LOC119275083 (profilin-like)
- LOC119267218 (profilin)

Identifier: 20.2.2.3
Parent bin: Cytoskeleton organisation > microfilament network > actin polymerisation
